# Lysine degradation - Treponema denticola
KEGG pathway tde00310
Organism: Treponema denticola (Prokaryotes > Bacteria > Spirochaetota > Treponema)
The steps and any description are KEGG's general ones. This genome's genes are matched to them by orthology.
Class: Metabolism > Amino acid metabolism

Reactions
* Enzyme N6-(dihydrolipoyl)lysine => Enzyme N6-(lipoyl)lysine. Enzyme N6-(dihydrolipoyl)lysine + NAD+ <=> Enzyme N6-(lipoyl)lysine + NADH + H+ (R07618, EC 1.8.1.4). Catalysed by dihydrolipoyl dehydrogenase: lpdA (TDE_1629).
* L-Lysine <=> (3S)-3,6-Diaminohexanoate (R00461, EC 5.4.3.2). Catalysed by lysine 2,3-aminomutase: TDE_0069.
* 4-Trimethylammoniobutanal => 4-Trimethylammoniobutanoate. 4-Trimethylammoniobutanal + NAD+ + H2O <=> 4-Trimethylammoniobutanoate + NADH + H+ (R03283, EC 1.2.1.3). Catalysed by aldehyde dehydrogenase (NAD+): TDE_2512.
